# Lipid metabolism > fatty acid biosynthesis

Organism: Helianthus annuus
Source: MapMan bin assignment (PLAZA 5.0)

Lipid metabolism > fatty acid biosynthesis > citrate shuttle (26):
- HanXRQChr01g0006731
- HanXRQChr02g0032241
- HanXRQChr02g0035201
- HanXRQChr02g0057291
- HanXRQChr03g0091431
- HanXRQChr04g0095881
- HanXRQChr05g0131921
- HanXRQChr05g0138441
- HanXRQChr05g0146041
- HanXRQChr08g0234441
- HanXRQChr09g0272991
- HanXRQChr09g0273001
- HanXRQChr09g0275721
- HanXRQChr10g0285191
- HanXRQChr12g0358151
- HanXRQChr12g0384281
- HanXRQChr13g0393431
- HanXRQChr13g0402171
- HanXRQChr13g0405801
- HanXRQChr13g0421951
- HanXRQChr14g0437491
- HanXRQChr14g0446711
- HanXRQChr16g0497831
- HanXRQChr16g0509531
- HanXRQChr16g0519291
- HanXRQChr16g0529681

Lipid metabolism > fatty acid biosynthesis > acetyl-CoA generation (24):
- HanXRQChr07g0197951
- HanXRQChr08g0214191
- HanXRQChr13g0393011
- HanXRQChr12g0364671
- HanXRQChr05g0148211
- HanXRQChr16g0513481
- HanXRQChr01g0006511
- HanXRQChr03g0086931
- HanXRQChr04g0101661
- HanXRQChr10g0299371
- HanXRQChr17g0564651
- HanXRQChr17g0550861
- HanXRQChr07g0197971
- HanXRQChr02g0058711
- HanXRQChr16g0525591
- HanXRQChr07g0197941
- HanXRQChr07g0207121
- HanXRQChr16g0514671
- HanXRQChr04g0107421
- HanXRQChr03g0085681
- HanXRQChr13g0426481
- HanXRQChr14g0462681
- HanXRQChr15g0468861
- HanXRQChr04g0114361

Lipid metabolism > fatty acid biosynthesis > acetyl-CoA carboxylation (20):
HanXRQChr01g0020371 HanXRQChr01g0028581 HanXRQChr02g0042491 HanXRQChr02g0044911 HanXRQChr05g0147241 HanXRQChr05g0157241 HanXRQChr09g0270201 HanXRQChr10g0283541 HanXRQChr10g0284231 HanXRQChr10g0286971 HanXRQChr10g0289251 HanXRQChr10g0291431 HanXRQChr11g0320961 HanXRQChr11g0326811 HanXRQChr14g0458781 HanXRQChr15g0463881 HanXRQChr15g0463991 HanXRQChr16g0502301 HanXRQChr17g0565491 HanXRQCPg0580021

Lipid metabolism > fatty acid biosynthesis > plastidial fatty acid synthase (ptFAS) system (33):
- HanXRQChr01g0015251
- HanXRQChr01g0019841
- HanXRQChr01g0020441
- HanXRQChr01g0022111
- HanXRQChr02g0049441
- HanXRQChr02g0056711
- HanXRQChr03g0066951
- HanXRQChr04g0118391
- HanXRQChr05g0138201
- HanXRQChr05g0148701
- HanXRQChr06g0178221
- HanXRQChr06g0180041
- HanXRQChr08g0227701
- HanXRQChr09g0237851
- HanXRQChr09g0240511
- HanXRQChr09g0273951
- HanXRQChr10g0295971
- HanXRQChr10g0311291
- HanXRQChr10g0311351
- HanXRQChr10g0318431
- HanXRQChr11g0337011
- HanXRQChr13g0394981
- HanXRQChr13g0415471
- HanXRQChr14g0445471
- HanXRQChr15g0497191
- HanXRQChr16g0499561
- HanXRQChr16g0525281
- HanXRQChr17g0535001
- HanXRQChr17g0536131
- HanXRQChr17g0550351
- HanXRQChr17g0560841
- HanXRQChr17g0564011
- HanXRQChr17g0564321

Lipid metabolism > fatty acid biosynthesis > mitochondrial fatty acid synthase (mtFAS) system (14):
HanXRQChr01g0003601, HanXRQChr05g0133981, HanXRQChr16g0508321, HanXRQChr16g0511851, HanXRQChr16g0500801, HanXRQChr12g0383301, HanXRQChr16g0501111, HanXRQChr06g0175491, HanXRQChr01g0012131, HanXRQChr05g0133971, HanXRQChr01g0012161, HanXRQChr16g0501121, HanXRQChr08g0212801, HanXRQChr01g0019131

Lipid metabolism > fatty acid biosynthesis > endoplasmic reticulum-localized fatty acid elongase (FAE) system (56):
- HanXRQChr01g0006901
- HanXRQChr01g0009981
- HanXRQChr01g0022181
- HanXRQChr02g0037461
- HanXRQChr02g0039711
- HanXRQChr02g0039751
- HanXRQChr02g0056951
- HanXRQChr03g0070821
- HanXRQChr03g0092661
- HanXRQChr04g0105171
- HanXRQChr04g0120011
- HanXRQChr05g0136391
- HanXRQChr05g0162491
- HanXRQChr06g0170861
- HanXRQChr06g0174871
- HanXRQChr07g0200831
- HanXRQChr07g0206701
- HanXRQChr08g0220691
- HanXRQChr08g0228321
- HanXRQChr09g0238401
- HanXRQChr09g0238421
- HanXRQChr09g0238431
- HanXRQChr09g0250001
- HanXRQChr09g0261151
- HanXRQChr09g0268411
- HanXRQChr10g0290401
- HanXRQChr10g0306031
- HanXRQChr10g0309921
- HanXRQChr11g0327501
- HanXRQChr11g0344311
- HanXRQChr11g0346981
- HanXRQChr12g0357181
- HanXRQChr12g0358261
- HanXRQChr12g0374951
- HanXRQChr12g0376491
- HanXRQChr12g0385821
- HanXRQChr13g0402491
- HanXRQChr13g0410331
- HanXRQChr13g0423571
- HanXRQChr13g0423581
- HanXRQChr14g0435811
- HanXRQChr14g0439511
- HanXRQChr14g0442921
- HanXRQChr14g0454771
- HanXRQChr14g0457541
- HanXRQChr14g0457911
- HanXRQChr15g0480421
- HanXRQChr15g0482221
- HanXRQChr16g0507931
- HanXRQChr16g0514651
- HanXRQChr16g0529251
- HanXRQChr17g0562891
- HanXRQChr17g0562901
- HanXRQChr17g0563181
- HanXRQChr17g0567501
- HanXRQChr17g0569211

Lipid metabolism > fatty acid biosynthesis > fatty acid desaturation (86):
HanXRQChr01g0009721, HanXRQChr01g0011241, HanXRQChr01g0011251, HanXRQChr01g0023271, HanXRQChr02g0033291, HanXRQChr02g0033331, HanXRQChr02g0033341, HanXRQChr02g0033351, HanXRQChr02g0033371, HanXRQChr02g0033381, HanXRQChr02g0035671, HanXRQChr02g0036101, HanXRQChr02g0037581, HanXRQChr02g0037601, HanXRQChr03g0094041, HanXRQChr04g0097501, HanXRQChr04g0097511, HanXRQChr04g0097621, HanXRQChr04g0097631, HanXRQChr04g0098981, HanXRQChr04g0104941, HanXRQChr04g0104951, HanXRQChr04g0104961, HanXRQChr04g0104971, HanXRQChr04g0104981,
HanXRQChr04g0110811, HanXRQChr04g0116291, HanXRQChr04g0120381, HanXRQChr04g0125521, HanXRQChr04g0127941, HanXRQChr04g0127961, HanXRQChr05g0132901, HanXRQChr05g0132911, HanXRQChr05g0134031, HanXRQChr05g0134141, HanXRQChr05g0159031, HanXRQChr06g0164661, HanXRQChr06g0169171, HanXRQChr06g0171221, HanXRQChr06g0171231, HanXRQChr06g0172041, HanXRQChr06g0173151, HanXRQChr06g0173171, HanXRQChr06g0175681, HanXRQChr06g0175701, HanXRQChr06g0176181, HanXRQChr06g0176191, HanXRQChr06g0176221, HanXRQChr06g0176241, HanXRQChr06g0176251,
HanXRQChr06g0176261, HanXRQChr06g0178121, HanXRQChr07g0185711, HanXRQChr07g0189561, HanXRQChr07g0199251, HanXRQChr07g0202911, HanXRQChr07g0206391, HanXRQChr08g0212521, HanXRQChr08g0214011, HanXRQChr08g0218821, HanXRQChr08g0222411, HanXRQChr08g0225681, HanXRQChr09g0261751, HanXRQChr09g0266991, HanXRQChr10g0286431, HanXRQChr10g0294021, HanXRQChr10g0302241, HanXRQChr10g0302271, HanXRQChr10g0302291, HanXRQChr10g0302371, HanXRQChr10g0302891, HanXRQChr10g0313741, HanXRQChr11g0343101, HanXRQChr12g0363791, HanXRQChr12g0367451,
HanXRQChr12g0367461, HanXRQChr12g0376121, HanXRQChr13g0387011, HanXRQChr13g0387021, HanXRQChr13g0387031, HanXRQChr13g0390401, HanXRQChr13g0406471, HanXRQChr14g0445411, HanXRQChr14g0452931, HanXRQChr15g0486211, HanXRQChr17g0552401

Identifier: 5.1
Parent bin: Lipid metabolism
Child terms with annotated genes: Lipid metabolism > fatty acid biosynthesis > citrate shuttle (26); Lipid metabolism > fatty acid biosynthesis > acetyl-CoA generation (24); Lipid metabolism > fatty acid biosynthesis > acetyl-CoA carboxylation (20); Lipid metabolism > fatty acid biosynthesis > plastidial fatty acid synthase (ptFAS) system (33); Lipid metabolism > fatty acid biosynthesis > mitochondrial fatty acid synthase (mtFAS) system (14); Lipid metabolism > fatty acid biosynthesis > endoplasmic reticulum-localized fatty acid elongase (FAE) system (56); Lipid metabolism > fatty acid biosynthesis > fatty acid desaturation (86)
